Organism: Paenibacillus ferrarius. Proteins placed by automatic annotation (unreviewed entries).

Sub-pathway: L-homocysteine from S-adenosyl-L-homocysteine
Step 1 of 1: adenosylhomocysteinase (EC 3.13.2.1). Genes: ahcY (BC351_09895, A0A1V4H8G5), ahcY (BC351_15075, A0A1V4HRK1)
  S-adenosyl-L-homocysteine + H2O = L-homocysteine + adenosine [RHEA:21708]

Pathway: L-homocysteine biosynthesis (amino-acid biosynthesis) in Paenibacillus ferrarius.
